Organism: Isosphaera pallida ATCC 43644. Proteins placed by automatic annotation (unreviewed entries).

Member: phosphatidylglycerol--prolipoprotein diacylglyceryl transferase (EC 2.5.1.145). Genes: lgt (Isop_0883, E8R2W9)
  L-cysteinyl-[prolipoprotein] + a 1,2-diacyl-sn-glycero-3-phospho-(1'-sn-glycerol) = an S-1,2-diacyl-sn-glyceryl-L-cysteinyl-[prolipoprotein] + sn-glycerol 1-phosphate + H(+) [RHEA:56712]

Pathway: lipoprotein biosynthesis (diacylglyceryl transfer) (protein modification) in Isosphaera pallida ATCC 43644.
